Organism: Trifolium subterraneum. Proteins placed by automatic annotation (unreviewed entries).

Sub-pathway: pyridoxal 5'-phosphate from pyridoxamine 5'-phosphate
Step 1 of 1: NAD(P)H-hydrate epimerase (EC 5.1.99.6). Genes: TSUD_304790 (A0A2Z6LVM8)
  (6R)-NADPHX = (6S)-NADPHX [RHEA:32227]
  (6R)-NADHX = (6S)-NADHX [RHEA:32215]

Not placed at a step:
Other members. Genes: TSUD_361130 (A0A2Z6MXW3)

Pathway: pyridoxal 5'-phosphate salvage (cofactor metabolism) in Trifolium subterraneum.
